Multi-process regulation > ROP-GTPase regulatory system > RopGEF guanine nucleotide exchange factor activities
Physcomitrium patens, MapMan bin assignment (MapMan store resource 542)

Identifier: 27.5.3
Parent bin: Multi-process regulation > ROP-GTPase regulatory system
Child terms with annotated genes: Multi-process regulation > ROP-GTPase regulatory system > RopGEF guanine nucleotide exchange factor activities > exchange factor (PRONE) (6); Multi-process regulation > ROP-GTPase regulatory system > RopGEF guanine nucleotide exchange factor activities > exchange factor (SPIKE) (6); Multi-process regulation > ROP-GTPase regulatory system > RopGEF guanine nucleotide exchange factor activities > exchange factor (SWAP70) (2)

Multi-process regulation > ROP-GTPase regulatory system > RopGEF guanine nucleotide exchange factor activities > exchange factor (PRONE) (6):
- pp3c10_9910v3.1
- pp3c14_22480v3.1
- pp3c1_20v3.1
- pp3c1_36410v3.1
- pp3c2_28420v3.1
- pp3c2_4460v3.1

Multi-process regulation > ROP-GTPase regulatory system > RopGEF guanine nucleotide exchange factor activities > exchange factor (SPIKE) (6):
- pp3c15_8680v3.1
- pp3c1_25190v3.1
- pp3c4_25310v3.1
- pp3c3_15370v3.1
- pp3c9_15160v3.1
- pp3c10_16640v3.1

Multi-process regulation > ROP-GTPase regulatory system > RopGEF guanine nucleotide exchange factor activities > exchange factor (SWAP70) (2):
pp3c23_16670v3.1, pp3c13_22640v3.1
